L-alanine degradation via dehydrogenase pathway in Saccharopolyspora terrae

Class: Amino-acid degradation. Proteins placed by automatic annotation (unreviewed entries).

Sub-pathway: NH(3) and pyruvate from L-alanine
Step 1 of 1: alanine dehydrogenase (EC 1.4.1.1). Genes: ald (E1181_03560, A0A4R4W1T1)
  L-alanine + NAD(+) + H2O = pyruvate + NH4(+) + NADH + H(+) [RHEA:18405]
